A KEGG organism pathway
Organism: Solanum pennellii (Eukaryotes > Plants > Eudicots > Nightshade family)
Derived from the reference map by orthology, which does not show that the pathway is active here.

Reactions
2-Oxo-3-hydroxy-4-phosphobutanoate <=> O-Phospho-4-hydroxy-L-threonine. O-Phospho-4-hydroxy-L-threonine + 2-Oxoglutarate <=> 2-Oxo-3-hydroxy-4-phosphobutanoate + L-Glutamate (R05085, EC 2.6.1.52). Catalysed by phosphoserine aminotransferase: 107011587.
Pyridoxine phosphate => Pyridoxal phosphate. Pyridoxine phosphate + Oxygen <=> Hydrogen peroxide + Pyridoxal phosphate (R00278, EC 1.4.3.5). Catalysed by pyridoxamine 5'-phosphate oxidase: 107018571; pyridoxal 5'-phosphate synthase / NAD(P)H-hydrate epimerase: 107014825, 107014876.
D-Ribose 5-phosphate + D-Glyceraldehyde 3-phosphate + L-Glutamine => Pyridoxal phosphate. D-Ribose 5-phosphate + D-Glyceraldehyde 3-phosphate + L-Glutamine <=> Pyridoxal phosphate + L-Glutamate + 3 H2O + Orthophosphate (R10089, EC 4.3.3.6). Catalysed by pyridoxal 5'-phosphate synthase pdxS subunit: 107012142, 107023284; pyridoxal 5'-phosphate synthase pdxT subunit: 107004499.
O-Phospho-4-hydroxy-L-threonine => 4-Hydroxy-L-threonine. O-Phospho-4-hydroxy-L-threonine + H2O <=> 4-Hydroxy-L-threonine + Orthophosphate (R05086, EC 4.2.3.1). Catalysed by threonine synthase: 107014407, 107023188.
Pyridoxine <=> Pyridoxal. Pyridoxine + NADP+ <=> Pyridoxal + NADPH + H+ (R01708, EC 1.1.1.65). Catalysed by pyridoxine 4-dehydrogenase: 107014705.
Pyridoxal => Pyridoxal phosphate. ATP + Pyridoxal <=> ADP + Pyridoxal phosphate (R00174, EC 2.7.1.35). Catalysed by pyridoxine kinase: 107012030.
Pyridoxal phosphate => Pyridoxal. Pyridoxal phosphate + H2O <=> Pyridoxal + Orthophosphate (R00173, EC 3.1.3.74). Catalysed by pyridoxal phosphate phosphatase PHOSPHO2: 107012413, 107014044, 107022735, 107022747, 107022852, 107024218.
Pyridoxine <=> Pyridoxal. Pyridoxine + Oxygen <=> Pyridoxal + Hydrogen peroxide (R01711, EC 1.4.3.5). Catalysed by pyridoxamine 5'-phosphate oxidase: 107018571; pyridoxal 5'-phosphate synthase / NAD(P)H-hydrate epimerase: 107014825, 107014876.
Pyridoxine => Pyridoxine phosphate. ATP + Pyridoxine <=> ADP + Pyridoxine phosphate (R01909, EC 2.7.1.35). Catalysed by pyridoxine kinase: 107012030.
Pyridoxine phosphate => Pyridoxine. Pyridoxine + Orthophosphate <=> Pyridoxine phosphate + H2O (R01911, EC 3.1.3.74). Catalysed by pyridoxal phosphate phosphatase PHOSPHO2: 107012413, 107014044, 107022735, 107022747, 107022852, 107024218.
Pyridoxamine phosphate => Pyridoxal phosphate. Pyridoxamine phosphate + H2O + Oxygen <=> Pyridoxal phosphate + Ammonia + Hydrogen peroxide (R00277, EC 1.4.3.5). Catalysed by pyridoxamine 5'-phosphate oxidase: 107018571; pyridoxal 5'-phosphate synthase / NAD(P)H-hydrate epimerase: 107014825, 107014876.
Pyridoxamine <=> Pyridoxal. Pyridoxamine + H2O + Oxygen <=> Pyridoxal + Ammonia + Hydrogen peroxide (R01710, EC 1.4.3.5). Catalysed by pyridoxamine 5'-phosphate oxidase: 107018571; pyridoxal 5'-phosphate synthase / NAD(P)H-hydrate epimerase: 107014825, 107014876.
Pyridoxamine => Pyridoxamine phosphate. ATP + Pyridoxamine <=> ADP + Pyridoxamine phosphate (R02493, EC 2.7.1.35). Catalysed by pyridoxine kinase: 107012030.
Pyridoxamine phosphate => Pyridoxamine. Pyridoxamine + Orthophosphate <=> Pyridoxamine phosphate + H2O (R02494, EC 3.1.3.74). Catalysed by pyridoxal phosphate phosphatase PHOSPHO2: 107012413, 107014044, 107022735, 107022747, 107022852, 107024218.

Compounds on the reference map, across all species
Pyridoxal phosphate; L-Glutamine; D-Ribose 5-phosphate; D-Glyceraldehyde 3-phosphate; Succinate semialdehyde; Pyridoxal; Glycolaldehyde; D-Erythrose 4-phosphate; Pyridoxine; Pyridoxamine; Pyridoxine phosphate; Pyridoxamine phosphate; 4-Pyridoxate; 4-Pyridoxolactone; 2-(Acetamidomethylene)succinate; 3-Hydroxy-2-methylpyridine-5-carboxylate; 4-Phospho-D-erythronate; 2-(Hydroxymethyl)-4-oxobutanoate; 3-Hydroxy-2-methylpyridine-4,5-dicarboxylate; 2-(Hydroxymethyl)-3-(acetamidomethylene)succinate; 3-Hydroxy-4-hydroxymethyl-2-methylpyridine-5-carboxylate; 2-Methyl-3-hydroxy-5-formylpyridine-4-carboxylate; Isopyridoxal; 5-Pyridoxolactone; 2-Oxo-3-hydroxy-4-phosphobutanoate; O-Phospho-4-hydroxy-L-threonine; 4-Hydroxy-L-threonine; 2-Amino-3-oxo-4-phosphonooxybutyrate; 3-Amino-2-oxopropyl phosphate

This pathway is Vitamin B6 metabolism - Solanum pennellii.
KEGG pathway spen00750
Class: Metabolism > Metabolism of cofactors and vitamins

Modules complete in this genome
Pyridoxal phosphate biosynthesis, R5P + glyceraldehyde-3P + glutamine => pyridoxal-P (M00916)

Related pathways
Glycolysis / Gluconeogenesis; Pentose phosphate pathway; Glyoxylate and dicarboxylate metabolism; Butanoate metabolism; Thiamine metabolism
